Organism: Chlamydomonas reinhardtii
Source: MapMan bin assignment (MapMan 3, JGI v5.5)

FA desaturation (1):
- CHLRE_12g496650v5 (uncharacterized protein)

Phospholipid synthesis (1):
- CHLRE_12g530550v5 (uncharacterized protein)

MapMan bin: "lipid metabolism > exotics (steroids, squalene etc) > sphingolipids;lipid metabolism
Parent bin: "lipid metabolism > exotics (steroids, squalene etc)"
Child terms with annotated genes: "lipid metabolism > exotics (steroids, squalene etc) > sphingolipids;lipid metabolism > FA desaturation (1); "lipid metabolism > exotics (steroids, squalene etc) > sphingolipids;lipid metabolism > phospholipid synthesis (1)
